Heme synthesis in Salmonella bongori serovar 44 z39 
Subsystem of AGORA2 Salmonella bongori serovar 44 z39 , a genome-scale metabolic model of Salmonella bongori serovar 44 z39 , version 2.01. It holds 9 reactions and 8 genes.

- Fe2+ + Protoporphyrin -> 2 proton + Protoheme in the cytosol. Ferrochelatase, Cytosol, encoded by Z005_RS20280.
- Farnesyl diphosphate + Water + Protoheme -> Heme O + Diphosphate in the cytosol. Heme O synthase (EC 2.5.1.-), encoded by Z005_RS17985.
- L-Glutamate 1-semialdehyde <-> 5-Amino-4-oxopentanoate in the cytosol. glutamate-1-semialdehyde aminotransferase (EC 5.4.3.8), encoded by Z005_RS03960.
- 2 5-Amino-4-oxopentanoate -> 2 Water + proton + Porphobilinogen in the cytosol. Porphobilinogen Synthase (EC 4.2.1.24), encoded by Z005_RS18275.
- Water + 4 Porphobilinogen -> Hydroxymethylbilane + 4 Ammonium in the cytosol. Hydroxymethylbilane Synthase (EC 2.5.1.61, 4.3.1.8), encoded by Z005_RS14305.
- Hydroxymethylbilane -> Water + Uroporphyrinogen III in the cytosol. Uroporphyrinogen-Iii Synthase (EC 4.2.1.75), encoded by Z005_RS14300.
- 4 proton + Uroporphyrinogen III -> 4 Carbon dioxide + Coproporphyrinogen III in the cytosol. Uroporphyrinogen Decarboxylase (Uroporphyrinogen Iii) (EC 4.1.1.37), encoded by Z005_RS09880.
- Coproporphyrinogen III + 2 proton + O2 -> 2 Carbon dioxide + 2 Water + Protoporphyrinogen IX in the cytosol. Coproporphyrinogen Oxidase (O2 Required) (EC 1.3.3.3), encoded by Z005_RS11960.
- UroporphyrinogenI + 4 proton -> 4 Carbon dioxide + Coproporphyrinogen I in the cytosol. uroporphyrinogen decarboxylase (uroporphyrinogen I) (EC 4.1.1.37), encoded by Z005_RS09880.